Photosynthesis > photorespiration > aminotransferase activities
Salvia bowleyana, MapMan bin assignment (PLAZA 5.0)

Identifier: 1.3.3
Parent bin: Photosynthesis > photorespiration
Child terms with annotated genes: Photosynthesis > photorespiration > aminotransferase activities > glutamate-glyoxylate transaminase (1); Photosynthesis > photorespiration > aminotransferase activities > serine-glyoxylate transaminase (1)

Photosynthesis > photorespiration > aminotransferase activities > glutamate-glyoxylate transaminase (1):
- SalBow8G5007

Photosynthesis > photorespiration > aminotransferase activities > serine-glyoxylate transaminase (1):
SalBow6G1637
